Pathway: Ubiquinone and other terpenoid-quinone biosynthesis - Pseudofrankia inefficax
KEGG pathway fri00130
Organism: Pseudofrankia inefficax (Prokaryotes > Bacteria > Actinomycetota > Pseudofrankia)
Derived from the reference map by orthology, which does not show that the pathway is active here.
Class: Metabolism > Metabolism of cofactors and vitamins

## Menaquinone biosynthesis, futalosine pathway (module M00930, complete in this genome)
1) Chorismate => 3-[(1-Carboxyvinyl)oxy]benzoate. Chorismate <=> 3-[(1-Carboxyvinyl)oxy]benzoate + H2O (R10666, EC 4.2.1.151). Catalysed by chorismate dehydratase: FraEuI1c_6288.
2) 3-[(1-Carboxyvinyl)oxy]benzoate => 6-Amino-6-deoxyfutalosine. S-Adenosyl-L-methionine + 3-[(1-Carboxyvinyl)oxy]benzoate + H2O <=> 6-Amino-6-deoxyfutalosine + L-Methionine + HCO3- (R10667, EC 2.5.1.120). Catalysed by aminodeoxyfutalosine synthase: FraEuI1c_6291.
3) 6-Amino-6-deoxyfutalosine => Futalosine. 6-Amino-6-deoxyfutalosine + H2O <=> Futalosine + Ammonia (R10695, EC 3.5.4.40). Catalysed by aminodeoxyfutalosine deaminase: FraEuI1c_2183.
4) Futalosine => Dehypoxanthine futalosine. Futalosine + H2O <=> Dehypoxanthine futalosine + Hypoxanthine (R08587, EC 3.2.2.26). Catalysed by futalosine hydrolase: FraEuI1c_0099.
5) Dehypoxanthine futalosine => Cyclic dehypoxanthine futalosine. Dehypoxanthine futalosine + S-Adenosyl-L-methionine <=> Cyclic dehypoxanthine futalosine + 5'-Deoxyadenosine + L-Methionine (R08588, EC 1.21.98.1). Catalysed by cyclic dehypoxanthinyl futalosine synthase: FraEuI1c_6277.
6) Cyclic dehypoxanthine futalosine => 1,4-Dihydroxy-6-naphthoate. Cyclic dehypoxanthine futalosine <=> 1,4-Dihydroxy-6-naphthoate + Glycerone (R08589, EC 4.1.99.29). Catalysed by 5,8-dihydroxy-2-naphthoate synthase: FraEuI1c_0098.

## Ubiquinone biosynthesis, prokaryotes, chorismate (+ polyprenyl-PP) => ubiquinol (module M00117, partly present)
1) Chorismate <=> 4-Hydroxybenzoate. Reaction R01302. No gene is listed for this step.
2) 4-Hydroxybenzoate + all-trans-Polyprenyl diphosphate => 4-Hydroxy-3-polyprenylbenzoate. all-trans-Polyprenyl diphosphate + 4-Hydroxybenzoate <=> 4-Hydroxy-3-polyprenylbenzoate + Diphosphate (R05000, EC 2.5.1.39). Catalysed by 4-hydroxybenzoate polyprenyltransferase: FraEuI1c_6294.
3) 4-Hydroxy-3-polyprenylbenzoate => 2-Polyprenylphenol. 2-Polyprenylphenol + CO2 <=> 4-Hydroxy-3-polyprenylbenzoate (R04985, EC 4.1.1.98). Catalysed by 4-hydroxy-3-polyprenylbenzoate decarboxylase: FraEuI1c_6295; flavin prenyltransferase: FraEuI1c_6293.
4) 2-Polyprenylphenol => 2-Polyprenyl-6-hydroxyphenol. Reaction R08768. No gene is listed for this step.
5) 2-Polyprenyl-6-hydroxyphenol => 2-Polyprenyl-6-methoxyphenol. 2-Polyprenyl-6-hydroxyphenol + S-Adenosyl-L-methionine <=> 2-Polyprenyl-6-methoxyphenol + S-Adenosyl-L-homocysteine (R08769, EC 2.1.1.222). Catalysed by 2-polyprenyl-6-hydroxyphenyl methylase / 3-demethylubiquinone-9 3-methyltransferase: FraEuI1c_3917.
6) 2-Polyprenyl-6-methoxyphenol => 2-Methoxy-6-all-trans-polyprenyl-1,4-benzoquinol. Reaction R12658. No gene is listed for this step.
7) 2-Methoxy-6-all-trans-polyprenyl-1,4-benzoquinol => 5-Methoxy-2-methyl-3-(all-trans-polyprenyl)benzene-1,4-diol. S-Adenosyl-L-methionine + 2-Methoxy-6-all-trans-polyprenyl-1,4-benzoquinol <=> S-Adenosyl-L-homocysteine + 5-Methoxy-2-methyl-3-(all-trans-polyprenyl)benzene-1,4-diol (R09737, EC 2.1.1.201). Catalysed by demethylmenaquinone methyltransferase / 2-methoxy-6-polyprenyl-1,4-benzoquinol methylase: FraEuI1c_6276.
8) 5-Methoxy-2-methyl-3-(all-trans-polyprenyl)benzene-1,4-diol => 3-Demethylubiquinol. Reaction R12067. No gene is listed for this step.
9) 3-Demethylubiquinol => Ubiquinol. S-Adenosyl-L-methionine + 3-Demethylubiquinol <=> S-Adenosyl-L-homocysteine + Ubiquinol (R12657, EC 2.1.1.64). Catalysed by 2-polyprenyl-6-hydroxyphenyl methylase / 3-demethylubiquinone-9 3-methyltransferase: FraEuI1c_3917.

## Further reactions
Demethylmenaquinol => Menaquinol. Demethylmenaquinol + S-Adenosyl-L-methionine <=> Menaquinol + S-Adenosyl-L-homocysteine (R09736, EC 2.1.1.163). Catalysed by demethylmenaquinone methyltransferase / 2-methoxy-6-polyprenyl-1,4-benzoquinol methylase: FraEuI1c_6276.
Phylloquinone => Phylloquinol. Phylloquinone + NADH + H+ <=> Phylloquinol + NAD+ (R03816, EC 1.6.5.2). Catalysed by NAD(P)H dehydrogenase (quinone): FraEuI1c_4320.
Menaquinone => Menaquinol. Menaquinone + H+ + NADH <=> Menaquinol + NAD+ (R02964, EC 1.6.5.2). Catalysed by NAD(P)H dehydrogenase (quinone): FraEuI1c_4320.
2-Polyprenyl-6-methoxy-1,4-benzoquinone + S-Adenosyl-L-methionine <=> 2-Polyprenyl-3-methyl-6-methoxy-1,4-benzoquinone + S-Adenosyl-L-homocysteine (R08774). Catalysed by demethylmenaquinone methyltransferase / 2-methoxy-6-polyprenyl-1,4-benzoquinol methylase: FraEuI1c_6276.

## Modules complete in this genome
Menaquinone biosynthesis, futalosine pathway (M00930)
